Dimethylallyl diphosphate biosynthesis in Chitinophaga ginsengisoli

Class: Isoprenoid biosynthesis. Proteins placed by automatic annotation (unreviewed entries).

Other members. Genes: CLV42_102179 (A0A2P8GKW9)
